D-ribose degradation in Bifidobacterium ramosum

Class: Carbohydrate metabolism. Proteins placed by automatic annotation (unreviewed entries).

Sub-pathway: D-ribose 5-phosphate from beta-D-ribopyranose
Step 2 of 2: ribokinase (EC 2.7.1.15). Genes: rbsK (DSM100688_0806, A0A6L4X2F0)
  D-ribose + ATP = D-ribose 5-phosphate + ADP + H(+) [RHEA:13697]
